IMP biosynthesis via de novo pathway in Dermacoccus nishinomiyaensis

Class: Purine metabolism. Proteins placed by automatic annotation (unreviewed entries).

Sub-pathway: IMP from 5-formamido-1-(5-phospho-D-ribosyl)imidazole-4-carboxamide
Step 1 of 1: IMP cyclohydrolase (EC 3.5.4.10); phosphoribosylaminoimidazolecarboxamide formyltransferase (EC 2.1.2.3). Genes: purH (HX89_10800, A0A075JGL2)
  IMP + H2O = 5-formamido-1-(5-phospho-D-ribosyl)imidazole-4-carboxamide [RHEA:18445]
  (6R)-10-formyltetrahydrofolate + 5-amino-1-(5-phospho-beta-D-ribosyl)imidazole-4-carboxamide = 5-formamido-1-(5-phospho-D-ribosyl)imidazole-4-carboxamide + (6S)-5,6,7,8-tetrahydrofolate [RHEA:22192]

Sub-pathway: N(1)-(5-phospho-D-ribosyl)glycinamide from 5-phospho-alpha-D-ribose 1-diphosphate
Step 1 of 2: amidophosphoribosyltransferase (EC 2.4.2.14). Genes: purF (HX89_12095, A0A075JHY6)
  5-phospho-beta-D-ribosylamine + L-glutamate + diphosphate = 5-phospho-alpha-D-ribose 1-diphosphate + L-glutamine + H2O [RHEA:14905]
Step 2 of 2: phosphoribosylamine--glycine ligase (EC 6.3.4.13). Genes: purD (HX89_12150, A0A075JN31)
  5-phospho-beta-D-ribosylamine + glycine + ATP = N(1)-(5-phospho-beta-D-ribosyl)glycinamide + ADP + phosphate + H(+) [RHEA:17453]

Sub-pathway: N(2)-formyl-N(1)-(5-phospho-D-ribosyl)glycinamide from N(1)-(5-phospho-D-ribosyl)glycinamide (10-formyl THF route)
Step 1 of 1: phosphoribosylglycinamide formyltransferase 1 (EC 2.1.2.2). Genes: purN (HX89_10805, A0A075JJ28)
  N(1)-(5-phospho-beta-D-ribosyl)glycinamide + (6R)-10-formyltetrahydrofolate = N(2)-formyl-N(1)-(5-phospho-beta-D-ribosyl)glycinamide + (6S)-5,6,7,8-tetrahydrofolate + H(+) [RHEA:15053]

Sub-pathway: 5-amino-1-(5-phospho-D-ribosyl)imidazole from N(2)-formyl-N(1)-(5-phospho-D-ribosyl)glycinamide
Step 1 of 2: phosphoribosylformylglycinamidine synthase (EC 6.3.5.3). Genes: purS (HX89_12135, A0A075JH73)
  N(2)-formyl-N(1)-(5-phospho-beta-D-ribosyl)glycinamide + L-glutamine + ATP + H2O = 2-formamido-N(1)-(5-O-phospho-beta-D-ribosyl)acetamidine + L-glutamate + ADP + phosphate + H(+) [RHEA:17129]
Step 1 of 2: phosphoribosylformylglycinamidine synthase (EC 6.3.5.3); glutaminase (EC 3.5.1.2). Genes: purQ (HX89_12130, A0A075JI84)
  N(2)-formyl-N(1)-(5-phospho-beta-D-ribosyl)glycinamide + L-glutamine + ATP + H2O = 2-formamido-N(1)-(5-O-phospho-beta-D-ribosyl)acetamidine + L-glutamate + ADP + phosphate + H(+) [RHEA:17129]
  L-glutamine + H2O = L-glutamate + NH4(+) [RHEA:15889]
Step 2 of 2: phosphoribosylformylglycinamidine cyclo-ligase (EC 6.3.3.1). Genes: purM (HX89_12090, A0A075JN21)
  2-formamido-N(1)-(5-O-phospho-beta-D-ribosyl)acetamidine + ATP = 5-amino-1-(5-phospho-beta-D-ribosyl)imidazole + ADP + phosphate + H(+) [RHEA:23032]

Sub-pathway: 5-amino-1-(5-phospho-D-ribosyl)imidazole-4-carboxylate from 5-amino-1-(5-phospho-D-ribosyl)imidazole (N5-CAIR route)
Step 1 of 2: 5-(carboxyamino)imidazole ribonucleotide synthase (EC 6.3.4.18). Genes: purK (HX89_10415, A0A075JHA0)
  5-amino-1-(5-phospho-beta-D-ribosyl)imidazole + hydrogencarbonate + ATP = 5-carboxyamino-1-(5-phospho-D-ribosyl)imidazole + ADP + phosphate + 2 H(+) [RHEA:19317]
Step 2 of 2: 5-(carboxyamino)imidazole ribonucleotide mutase (EC 5.4.99.18). Genes: purE (HX89_10410, A0A075JMD3)
  5-carboxyamino-1-(5-phospho-D-ribosyl)imidazole + H(+) = 5-amino-1-(5-phospho-D-ribosyl)imidazole-4-carboxylate [RHEA:13193]

Sub-pathway: 5-amino-1-(5-phospho-D-ribosyl)imidazole-4-carboxamide from 5-amino-1-(5-phospho-D-ribosyl)imidazole-4-carboxylate
Step 1 of 2: phosphoribosylaminoimidazolesuccinocarboxamide synthase (EC 6.3.2.6). Genes: purC (HX89_12145, A0A075JJM2)
  5-amino-1-(5-phospho-D-ribosyl)imidazole-4-carboxylate + L-aspartate + ATP = (2S)-2-[5-amino-1-(5-phospho-beta-D-ribosyl)imidazole-4-carboxamido]succinate + ADP + phosphate + 2 H(+) [RHEA:22628]
